MapMan bin: Protein homeostasis > protein quality control > Hsp60 chaperone system > chaperone (Hsp60)
Species: Anthoceros agrestis
Database: MapMan bin assignment (PLAZA 5.0)
Identifier: 19.1.7.1
Parent bin: Protein homeostasis > protein quality control > Hsp60 chaperone system

Genes assigned to this bin (3):
- AagrBONN_evm.TU.Sc2ySwM_117.2749
- AagrBONN_evm.TU.Sc2ySwM_228.3832
- AagrBONN_evm.TU.Sc2ySwM_368.227
